Vitamin B2 metabolism in Paeniclostridium sordellii UMC4404
Subsystem of AGORA2 Paeniclostridium sordellii UMC4404, a genome-scale metabolic model of Paeniclostridium sordellii UMC4404, version 2.01. It holds 9 reactions and 8 genes.
Reactions are grouped by the subsystem they have in other AGORA2 strains.

reaction | equation | compartment | EC | gene rule | PMID
3,4-Dihydroxy-2-butanone-4-phosphate synthase | D-ribulose 5-phosphate(2-) -> 3,4-dihydroxy-2-butanone 4-phosphate + Formate + H+ | cytoplasm | 4.1.99.12 | Paeniclostridium_sordellii_UMC4404__.RAST.CDS.1937 and Paeniclostridium_sordellii_UMC4404__.RAST.CDS.1937 | -
riboflavin synthase | 4-(1-D-Ribitylamino)-5-aminouracil + 3,4-dihydroxy-2-butanone 4-phosphate -> 6,7-Dimethyl-8-(1-D-ribityl)lumazine + 2 H2O + phosphate | cytoplasm | 2.5.1.9 | Paeniclostridium_sordellii_UMC4404__.RAST.CDS.1936 | -
riboflavin synthase | 2 6,7-Dimethyl-8-(1-D-ribityl)lumazine -> 4-(1-D-Ribitylamino)-5-aminouracil + Riboflavin | cytoplasm | 2.5.1.9 | Paeniclostridium_sordellii_UMC4404__.RAST.CDS.1938 | -
Riboflavin Kinase | ATP + Riboflavin -> ADP + FMN + H+ | cytoplasm | 2.7.1.26 | Paeniclostridium_sordellii_UMC4404__.RAST.CDS.420 and Paeniclostridium_sordellii_UMC4404__.RAST.CDS.420 | -
FMN Adenylyltransferase | ATP + FMN + H+ -> FAD + Diphosphate | cytoplasm | 2.7.7.2 | Paeniclostridium_sordellii_UMC4404__.RAST.CDS.420 and Paeniclostridium_sordellii_UMC4404__.RAST.CDS.420 | -
GTP cyclohydrolase II | GTP + 3 H2O -> 2,5-Diamino-6-hydroxy-4-(5-phosphoribosylamino)-pyrimidine + Formate + 2 H+ + Diphosphate | cytoplasm | 3.5.4.25 | Paeniclostridium_sordellii_UMC4404__.RAST.CDS.1937 | -
diaminohydroxyphosphoribosylaminopyrimidine deaminase | 2,5-Diamino-6-hydroxy-4-(5-phosphoribosylamino)-pyrimidine + H2O + H+ -> 5-Amino-6-(5-phosphoribosylamino)uracil + Ammonium | cytoplasm | 3.5.4.26 | Paeniclostridium_sordellii_UMC4404__.RAST.CDS.1939 and Paeniclostridium_sordellii_UMC4404__.RAST.CDS.1939 | -
5-amino-6-(5-phosphoribosylamino)uracil reductase | 5-Amino-6-(5-phosphoribosylamino)uracil + H+ + NADPH -> 5-Amino-6-(5-phosphoribitylamino)uracil + NADP+ | cytoplasm | 1.1.1.193 | Paeniclostridium_sordellii_UMC4404__.RAST.CDS.1939 | -
GTP diphosphokinase | ATP + GTP -> AMP + Guanosine 3-diphosphate 5-triphosphate + H+ | cytoplasm | 2.7.6.5 | Paeniclostridium_sordellii_UMC4404__.RAST.CDS.2916 or Paeniclostridium_sordellii_UMC4404__.RAST.CDS.3054 or Paeniclostridium_sordellii_UMC4404__.RAST.CDS.3381 | -

Genes: Paeniclostridium_sordellii_UMC4404__.RAST.CDS.1939, Paeniclostridium_sordellii_UMC4404__.RAST.CDS.1937, Paeniclostridium_sordellii_UMC4404__.RAST.CDS.420, Paeniclostridium_sordellii_UMC4404__.RAST.CDS.2916, Paeniclostridium_sordellii_UMC4404__.RAST.CDS.3054, Paeniclostridium_sordellii_UMC4404__.RAST.CDS.3381, Paeniclostridium_sordellii_UMC4404__.RAST.CDS.1936, Paeniclostridium_sordellii_UMC4404__.RAST.CDS.1938